L-phenylalanine biosynthesis in Thermoanaerobacterium saccharolyticum JW/SL-YS485

Class: Amino-acid biosynthesis. Proteins placed by automatic annotation (unreviewed entries).

Sub-pathway: phenylpyruvate from prephenate
Step 1 of 1: prephenate dehydratase (EC 4.2.1.51). Genes: pheA (Tsac_1617, I3VVS8)
  prephenate + H(+) = 3-phenylpyruvate + CO2 + H2O [RHEA:21648]
